Vitamin B6 metabolism - Sphingomonas taxi
KEGG pathway stax00750
Organism: Sphingomonas taxi (Prokaryotes > Bacteria > Alphaproteobacteria > Sphingomonas)
Genes are placed on KEGG's reference pathway by orthology. The organism may not use every step.
Class: Metabolism > Metabolism of cofactors and vitamins

Pyridoxal phosphate biosynthesis, erythrose-4P => pyridoxal-P (module M00124, partly present):
(1) D-Erythrose 4-phosphate <=> 4-Phospho-D-erythronate. Reaction R01825. No gene is listed for this step.
(2) 4-Phospho-D-erythronate <=> 2-Oxo-3-hydroxy-4-phosphobutanoate. Reaction R04210. No gene is listed for this step.
(3) 2-Oxo-3-hydroxy-4-phosphobutanoate <=> O-Phospho-4-hydroxy-L-threonine. O-Phospho-4-hydroxy-L-threonine + 2-Oxoglutarate <=> 2-Oxo-3-hydroxy-4-phosphobutanoate + L-Glutamate (R05085, EC 2.6.1.52). Catalysed by phosphoserine aminotransferase: MC45_10430.
(4) O-Phospho-4-hydroxy-L-threonine => 2-Amino-3-oxo-4-phosphonooxybutyrate. O-Phospho-4-hydroxy-L-threonine + NAD+ <=> 2-Amino-3-oxo-4-phosphonooxybutyrate + NADH + H+ (R05681, EC 1.1.1.262). Catalysed by 4-hydroxythreonine-4-phosphate dehydrogenase: pdxA (MC45_02955).
(5) 2-Amino-3-oxo-4-phosphonooxybutyrate => 3-Amino-2-oxopropyl phosphate. 2-Amino-3-oxo-4-phosphonooxybutyrate <=> 3-Amino-2-oxopropyl phosphate + CO2 (R07406, EC 1.1.1.262). Catalysed by 4-hydroxythreonine-4-phosphate dehydrogenase: pdxA.
(6) 3-Amino-2-oxopropyl phosphate => Pyridoxine phosphate. 3-Amino-2-oxopropyl phosphate + 1-Deoxy-D-xylulose 5-phosphate <=> Pyridoxine phosphate + Orthophosphate + 2 H2O (R05838, EC 2.6.99.2). Catalysed by pyridoxine 5-phosphate synthase: MC45_15395.
(7) Pyridoxine phosphate => Pyridoxal phosphate. Pyridoxine phosphate + Oxygen <=> Hydrogen peroxide + Pyridoxal phosphate (R00278, EC 1.4.3.5). Catalysed by pyridoxamine 5'-phosphate oxidase: MC45_16330.

Further reactions:
  O-Phospho-4-hydroxy-L-threonine => 4-Hydroxy-L-threonine. O-Phospho-4-hydroxy-L-threonine + H2O <=> 4-Hydroxy-L-threonine + Orthophosphate (R05086, EC 4.2.3.1). Catalysed by threonine synthase: MC45_10140, MC45_15335.
  Pyridoxine <=> Pyridoxal. Pyridoxine + NADP+ <=> Pyridoxal + NADPH + H+ (R01708, EC 1.1.1.65). Catalysed by pyridoxine 4-dehydrogenase: MC45_14420.
  Pyridoxine <=> Pyridoxal. Pyridoxine + Oxygen <=> Pyridoxal + Hydrogen peroxide (R01711, EC 1.4.3.5). Catalysed by pyridoxamine 5'-phosphate oxidase: MC45_16330.
  Pyridoxamine phosphate => Pyridoxal phosphate. Pyridoxamine phosphate + H2O + Oxygen <=> Pyridoxal phosphate + Ammonia + Hydrogen peroxide (R00277, EC 1.4.3.5). Catalysed by pyridoxamine 5'-phosphate oxidase: MC45_16330.
  Pyridoxamine <=> Pyridoxal. Pyridoxamine + H2O + Oxygen <=> Pyridoxal + Ammonia + Hydrogen peroxide (R01710, EC 1.4.3.5). Catalysed by pyridoxamine 5'-phosphate oxidase: MC45_16330.

Compounds on the reference map, across all species:
Pyridoxal phosphate; L-Glutamine; D-Ribose 5-phosphate; D-Glyceraldehyde 3-phosphate; Succinate semialdehyde; Pyridoxal; Glycolaldehyde; D-Erythrose 4-phosphate; Pyridoxine; Pyridoxamine; Pyridoxine phosphate; Pyridoxamine phosphate; 4-Pyridoxate; 4-Pyridoxolactone; 2-(Acetamidomethylene)succinate; 3-Hydroxy-2-methylpyridine-5-carboxylate; 4-Phospho-D-erythronate; 2-(Hydroxymethyl)-4-oxobutanoate; 3-Hydroxy-2-methylpyridine-4,5-dicarboxylate; 2-(Hydroxymethyl)-3-(acetamidomethylene)succinate; 3-Hydroxy-4-hydroxymethyl-2-methylpyridine-5-carboxylate; 2-Methyl-3-hydroxy-5-formylpyridine-4-carboxylate; Isopyridoxal; 5-Pyridoxolactone; 2-Oxo-3-hydroxy-4-phosphobutanoate; O-Phospho-4-hydroxy-L-threonine; 4-Hydroxy-L-threonine; 2-Amino-3-oxo-4-phosphonooxybutyrate; 3-Amino-2-oxopropyl phosphate

Related pathways:
  Glycolysis / Gluconeogenesis; Pentose phosphate pathway; Glyoxylate and dicarboxylate metabolism; Butanoate metabolism; Thiamine metabolism
